Methionine biosynthesis in Halalkaliarchaeum desulfuricum AArc-Sl

Genome GCF_002952775.1 (Euryarchaeota); 7 of 10 orthologous groups present.

- ThrA, Homoserine dehydrogenase (COG0460; EC 1.1.1.3): AArcSl_RS03955 (WP_119815325.1, 327 aa)
  (1) L-homoserine + NAD(+) = L-aspartate 4-semialdehyde + NADH + H(+). (2) L-homoserine + NADP(+) = L-aspartate 4-semialdehyde + NADPH + H(+)
- MetC, Cystathionine gamma-synthase (COG0626; EC 2.5.1.48): AArcSl_RS01605 (WP_119814073.1, 404 aa), AArcSl_RS09270 (WP_119818089.1, 402 aa)
  O-succinyl-L-homoserine + L-cysteine = L,L-cystathionine + succinate + H(+)
- MET2, Homoserine O-acetyltransferase (COG2021; EC 2.3.1.31): AArcSl_RS09500 (WP_245883188.1, 434 aa)
  L-homoserine + acetyl-CoA = O-acetyl-L-homoserine + CoA
- MET17, O-acetylhomoserine sulfhydrylase (COG2873; EC 2.5.1.49): AArcSl_RS09495 (WP_119818196.1, 425 aa), AArcSl_RS16085 (WP_119821421.1, 431 aa)
  O-acetyl-L-homoserine + methanethiol = L-methionine + acetate + H(+)
- MetE, Methionine synthase II (cobalamin-independent) (COG0620; EC 2.1.1.14): AArcSl_RS02285 (WP_119814431.1, 342 aa), AArcSl_RS03745 (WP_119815222.1, 375 aa), AArcSl_RS04650 (WP_119815691.1, 385 aa)
  5-methyltetrahydropteroyltri-L-glutamate + L-homocysteine = tetrahydropteroyltri-L-glutamate + L-methionine
- MetH2, Methionine synthase I, cobalamin-binding domain (COG1410; EC 2.1.1.13): AArcSl_RS12775 (WP_119819939.1, 282 aa)
  (6S)-5-methyl-5,6,7,8-tetrahydrofolate + L-homocysteine = (6S)-5,6,7,8-tetrahydrofolate + L-methionine
- MetK2, Archaeal S-adenosylmethionine synthetase (COG1812; EC 2.5.1.6): AArcSl_RS12190 (WP_119819614.1, 385 aa), AArcSl_RS13900 (WP_119820535.1, 400 aa)
  L-methionine + ATP + H2O = S-adenosyl-L-methionine + phosphate + diphosphate
Not found in this genome: MetA (COG1897), MetH1 (COG0646), MetK (COG0192)
